Organism: Mus musculus (translated from human by orthology)
Evidence: text mining, prediction, high-throughput screens or automatic expansion of pathway diagrams; not curated as such by hand

Text-mined or predicted regulation:
Transcription factors without a cited paper, each regulates transcription of [this gene product]: Cebpa, Esr1, Fos, Foxp1, Mitf [PAZAR, DoRothEA confidence D]; Elf1, Elk4, Gabpa, Srf [ENCODE-proximal]; Elk1 [HOCOMOCO, ReMap, DoRothEA confidence C]; Zbtb11, Znf592 [ReMap, DoRothEA confidence D]

Target: Zfp408
Identifier: Q3V1D8